# Glycine, serine and threonine metabolism - Ignatzschineria rhizosphaerae
KEGG pathway ign00260
Organism: Ignatzschineria rhizosphaerae (Prokaryotes > Bacteria > other Gammaproteobacteria > Ignatzschineria)
The steps and any description are KEGG's general ones. This genome's genes are matched to them by orthology.
Only part of this genome's gene assignments is listed here.
Class: Metabolism > Amino acid metabolism

Serine is derived from 3-phospho-D-glycerate, an intermediate of glycolysis, and glycine is derived from serine. Threonine is an essential amino acid, which animals cannot synthesize. In bacteria and plants, threonine is derived from aspartate.

## Threonine biosynthesis, aspartate => homoserine => threonine (module M00018, partly present)
(1) L-Aspartate => 4-Phospho-L-aspartate. ATP + L-Aspartate <=> ADP + 4-Phospho-L-aspartate (R00480, EC 2.7.2.4). Catalysed by aspartate kinase: MMG00_07205.
(2) 4-Phospho-L-aspartate => L-Aspartate 4-semialdehyde. L-Aspartate 4-semialdehyde + Orthophosphate + NADP+ <=> 4-Phospho-L-aspartate + NADPH + H+ (R02291, EC 1.2.1.11). Catalysed by aspartate-semialdehyde dehydrogenase: asd (MMG00_03715).
(3) L-Aspartate 4-semialdehyde <=> L-Homoserine. L-Homoserine + NAD+ <=> L-Aspartate 4-semialdehyde + NADH + H+ (R01773, EC 1.1.1.3). Catalysed by homoserine dehydrogenase: MMG00_02810. Alternatively: L-Homoserine + NADP+ <=> L-Aspartate 4-semialdehyde + NADPH + H+ (R01775, EC 1.1.1.3). Catalysed by homoserine dehydrogenase: MMG00_02810.
(4) L-Homoserine => O-Phospho-L-homoserine. Reaction R01771.
(5) O-Phospho-L-homoserine => L-Threonine. O-Phospho-L-homoserine + H2O <=> L-Threonine + Orthophosphate (R01466, EC 4.2.3.1). Catalysed by threonine synthase: thrC (MMG00_07800).

## Serine biosynthesis, glycerate-3P => serine (module M00020, partly present)
(1) 3-Phospho-D-glycerate <=> 3-Phosphonooxypyruvate. 3-Phospho-D-glycerate + NAD+ <=> 3-Phosphonooxypyruvate + NADH + H+ (R01513, EC 1.1.1.95). Catalysed by D-3-phosphoglycerate dehydrogenase / 2-oxoglutarate reductase: serA (MMG00_07795).
(2) 3-Phosphonooxypyruvate <=> O-Phospho-L-serine. O-Phospho-L-serine + 2-Oxoglutarate <=> 3-Phosphonooxypyruvate + L-Glutamate (R04173, EC 2.6.1.52). Catalysed by phosphoserine aminotransferase: serC (MMG00_04445).
(3) O-Phospho-L-serine => L-Serine. Reaction R00582.

## Further reactions
  Glycine <=> L-Serine. 5,10-Methylenetetrahydrofolate + Glycine + H2O <=> Tetrahydrofolate + L-Serine (R00945, EC 2.1.2.1). Catalysed by glycine hydroxymethyltransferase: MMG00_01590.
  L-Serine => Pyruvate. L-Serine <=> Pyruvate + Ammonia (R00220, EC 4.3.1.19). Catalysed by threonine dehydratase: ilvA (MMG00_08525).
  Betaine aldehyde => Betaine. Betaine aldehyde + NAD+ + H2O <=> Betaine + NADH + 2 H+ (R02565, EC 1.2.1.8). Catalysed by betaine-aldehyde dehydrogenase: MMG00_09165.
  Betaine aldehyde => Betaine. Betaine aldehyde + NADP+ + H2O <=> Betaine + NADPH + 2 H+ (R02566, EC 1.2.1.8). Catalysed by betaine-aldehyde dehydrogenase: MMG00_09165.
  Dihydrolipoylprotein => Lipoylprotein. Dihydrolipoylprotein + NAD+ <=> Lipoylprotein + NADH + H+ (R03815, EC 1.8.1.4). Catalysed by dihydrolipoyl dehydrogenase: lpdA (MMG00_08750), lpdA (MMG00_10050).
  Aminoacetone => Methylglyoxal. Aminoacetone + H2O + Oxygen <=> Methylglyoxal + Ammonia + Hydrogen peroxide (R02529, EC 1.4.3.4). Catalysed by monoamine oxidase: MMG00_04590, MMG00_07615.
  L-Allothreonine => L-2-Amino-3-oxobutanoic acid. L-Allothreonine + NADP+ <=> L-2-Amino-3-oxobutanoic acid + NADPH + H+ (R10851, EC 1.1.1.381). Catalysed by 3-hydroxy acid dehydrogenase / malonic semialdehyde reductase: MMG00_09440.
  L-Threonine => 2-Oxobutanoate. L-Threonine <=> 2-Oxobutanoate + Ammonia (R00996, EC 4.3.1.19). Catalysed by threonine dehydratase: ilvA.
  L-Serine <=> D-Serine (R00589, EC 5.1.1.10). Catalysed by amino-acid racemase: MMG00_07065.
  L-Serine => Phosphatidylserine. CDP-diacylglycerol + L-Serine <=> CMP + Phosphatidylserine (R01800, EC 2.7.8.8). Catalysed by CDP-diacylglycerol---serine O-phosphatidyltransferase: pssA (MMG00_03820).
  L-Serine => L-Tryptophan. L-Serine + Indoleglycerol phosphate <=> L-Tryptophan + D-Glyceraldehyde 3-phosphate + H2O (R02722, EC 4.2.1.20). Catalysed by tryptophan synthase alpha chain: trpA (MMG00_03290); tryptophan synthase beta chain: trpB (MMG00_03285).
  D-Glycerate <=> Hydroxypyruvate. D-Glycerate + NAD+ <=> Hydroxypyruvate + NADH + H+ (R01388, EC 1.1.1.29, 1.1.1.81). Catalysed by glycerate dehydrogenase: MMG00_10095; glyoxylate/hydroxypyruvate reductase: MMG00_07370.
  D-Glycerate <=> Hydroxypyruvate. D-Glycerate + NADP+ <=> Hydroxypyruvate + NADPH + H+ (R01392, EC 1.1.1.79, 1.1.1.81). Catalysed by glyoxylate/hydroxypyruvate reductase: MMG00_07370.
  D-Glycerate => 2-Phospho-D-glycerate. D-Glycerate + ATP <=> 2-Phospho-D-glycerate + ADP (R08572, EC 2.7.1.165). Catalysed by glycerate 2-kinase: MMG00_13860.
  2-Phospho-D-glycerate <=> 3-Phospho-D-glycerate (R01518, EC 5.4.2.12). Catalysed by 2,3-bisphosphoglycerate-independent phosphoglycerate mutase: gpmI (MMG00_00975).
